Hypericibacter-adhaerens (paromita98/RECONSTRUCTION-OF-GENOME-SCALE-METABOLIC-MODEL): pyridoxal 5'-phosphate biosynthesis I
Organism: Hypericibacter adhaerens
9 reactions and 14 genes.

1. Pyridoxamine-5'-phosphate:oxygen oxidoreductase (deaminating), EC 1.4.3.5
   H2O + O2 + Pyridoxamine phosphate -> H2O2 + NH3 + Pyridoxal phosphate  (cytosol)
   Genes: NZ_CP042582_1_4187375_4186758

2. pyridoxine 5'-phosphate oxidase (anaerboic, EC 1.4.3.5
   NAD + Pyridoxine phosphate <-> H+ + NADH + Pyridoxal phosphate  (cytosol)
   Genes: NZ_CP042582_1_4187375_4186758

3. Pyridoxine 5-phosphate:oxygen oxidoreductase (deaminating), EC 1.4.3.5
   O2 + Pyridoxine phosphate -> H2O2 + Pyridoxal phosphate  (cytosol)
   Genes: NZ_CP042582_1_4187375_4186758

4. Pyridoxamine:oxygen oxidoreductase (deaminating), EC 1.4.3.5
   H2O + O2 + PM -> H2O2 + NH3 + Pyridoxal  (cytosol)
   Genes: NZ_CP042582_1_4187375_4186758

5. Pyridoxine:oxygen oxidoreductase (deaminating), EC 1.1.3.12
   O2 + Pyridoxol -> H2O2 + Pyridoxal  (cytosol)
   Genes: NZ_CP042582_1_1413706_1412099 or NZ_CP042582_1_1814470_1816086 or NZ_CP042582_1_2959219_2960829 or NZ_CP042582_1_4187375_4186758 or NZ_CP042582_1_4292105_4290672 or NZ_CP042582_1_4611159_4609540 or NZ_CP042582_1_4783368_4784954 or NZ_CP042582_1_5119920_5121512 or NZ_CP042582_1_5752021_5750396 or NZ_CP042582_1_5757628_5759265 or NZ_CP042582_1_869688_871274

6. D-erythrose 4-phosphate:NAD+ oxidoreductase, EC 1.2.1.72
   H2O + NAD + D-Erythrose4-phosphate <-> 2 H+ + NADH + 4-Phosphoerythronate  (cytosol)
   Genes: NZ_CP042582_1_4393162_4394172

7. 1-Deoxy-D-xylulose-5-phosphate pyruvate-lyase (carboxylating), EC 2.2.1.7, 4.1.3.37
   H+ + Pyruvate + Glyceraldehyde3-phosphate -> CO2 + 1-deoxy-D-xylulose5-phosphate  (cytosol)
   Genes: NZ_CP042582_1_4208982_4207078

8. NAD-dependent threonine 4-phosphate dehydrogenase, EC 1.1.1.262
   NAD + 4-(Phosphonooxy)-threonine <-> H+ + NADH + 2-Amino-3-oxo-4-phosphonooxybutyrate  (cytosol)
   Genes: NZ_CP042582_1_4002977_4001991

9. 4-(phosphonooxy)threonine:NAD oxidoreductase, EC 1.1.1.262
   NAD + 4-(Phosphonooxy)-threonine -> CO2 + NADH + 3-Amino-2-oxopropyl phosphate  (cytosol)
   Genes: NZ_CP042582_1_4002977_4001991